Organism: Flavobacterium araucananum. Proteins placed by automatic annotation (unreviewed entries).

Sub-pathway: L-alanine and anthranilate from L-kynurenine
Step 1 of 1: kynureninase (EC 3.7.1.3). Genes: kynU (B0A64_14125, A0A227P4Z4)
  L-kynurenine + H2O = anthranilate + L-alanine + H(+) [RHEA:16813]
  3-hydroxy-L-kynurenine + H2O = 3-hydroxyanthranilate + L-alanine + H(+) [RHEA:25143]

Pathway: L-kynurenine degradation (amino-acid degradation) in Flavobacterium araucananum.
